Organism: Allorhodopirellula solitaria. Proteins placed by automatic annotation (unreviewed entries).

Member: UDP-N-acetylmuramate dehydrogenase (EC 1.3.1.98). Genes: murB (CA85_07130, A0A5C5YKM1)
  UDP-N-acetyl-alpha-D-muramate + NADP(+) = UDP-N-acetyl-3-O-(1-carboxyvinyl)-alpha-D-glucosamine + NADPH + H(+) [RHEA:12248]
Other members. Genes: CA85_10110 (A0A5C5YHG9)

Pathway: peptidoglycan biosynthesis (cell wall biogenesis) in Allorhodopirellula solitaria.
